Folate biosynthesis - Ornithinimicrobium sp. INDO-MA30-4
KEGG pathway ord00790
Organism: Ornithinimicrobium sp. INDO-MA30-4 (Prokaryotes > Bacteria > Actinomycetota > Ornithinimicrobium)
The steps and any description are KEGG's general ones. This genome's genes are matched to them by orthology.
Only part of this genome's gene assignments is listed here.
Class: Metabolism > Metabolism of cofactors and vitamins

## Reactions
7,8-Dihydroneopterin => 6-(Hydroxymethyl)-7,8-dihydropterin. 7,8-Dihydroneopterin <=> Glycolaldehyde + 6-(Hydroxymethyl)-7,8-dihydropterin (R03504, EC 4.1.2.25). Catalysed by 7,8-dihydroneopterin aldolase/epimerase/oxygenase: folB (L0A91_15665).
6-(Hydroxymethyl)-7,8-dihydropterin => Dihydropteroate. 6-(Hydroxymethyl)-7,8-dihydropterin + 4-Aminobenzoate <=> Dihydropteroate + H2O (R03066, EC 2.5.1.15). Catalysed by dihydropteroate synthase: folP (L0A91_15660).
6-Hydroxymethyl-7,8-dihydropterin diphosphate => Dihydropteroate. 6-Hydroxymethyl-7,8-dihydropterin diphosphate + 4-Aminobenzoate <=> Diphosphate + Dihydropteroate (R03067, EC 2.5.1.15). Catalysed by dihydropteroate synthase: folP.
(8S)-3',8-Cyclo-7,8-dihydroguanosine 5'-triphosphate => Precursor Z. (8S)-3',8-Cyclo-7,8-dihydroguanosine 5'-triphosphate + H2O <=> Precursor Z + Diphosphate (R11372, EC 4.6.1.17). Catalysed by cyclic pyranopterin monophosphate synthase: moaC (L0A91_16245).
7,8-Dihydroneopterin => 7,8-Dihydroxanthopterin. 7,8-Dihydroneopterin + Oxygen <=> 7,8-Dihydroxanthopterin + Formate + Glycolaldehyde (R11037, EC 1.13.11.81). Catalysed by 7,8-dihydroneopterin aldolase/epimerase/oxygenase: folB.
7,8-Dihydroneopterin <=> 7,8-Dihydromonapterin (R11073, EC 5.1.99.8). Catalysed by 7,8-dihydroneopterin aldolase/epimerase/oxygenase: folB.
